Organism: Gossypium hirsutum
Source: MapMan bin assignment (PLAZA 5.0)

Genes assigned to this bin (6):
Gohir.A01G132300, Gohir.A04G056100, Gohir.A05G224700, Gohir.D01G115200, Gohir.D04G093400, Gohir.D05G227200

MapMan bin: Chromatin organisation > post-translational histone modification > histone lysine methylation > JmjC group histone demethylase activities > histone demethylase (JMJD6)
Identifier: 12.3.3.8.3
Parent bin: Chromatin organisation > post-translational histone modification > histone lysine methylation > JmjC group histone demethylase activities
